# Protein processing in endoplasmic reticulum - Bacteroides ovatus
KEGG pathway boa04141
Organism: Bacteroides ovatus (Prokaryotes > Bacteria > Bacteroidota > Bacteroides)
Genes are placed on KEGG's reference pathway by orthology. The organism may not use every step.
Class: Genetic Information Processing > Folding, sorting and degradation

The endoplasmic reticulum (ER) is a subcellular organelle where proteins are folded with the help of lumenal chaperones. Newly synthesized peptides enter the ER via the sec61 pore and are glycosylated. Correctly folded proteins are packaged into transport vesicles that shuttle them to the Golgi complex. Misfolded proteins are retained within the ER lumen in complex with molecular chaperones. Proteins that are terminally misfolded bind to BiP and are directed toward degradation through the proteasome in a process called ER-associated degradation (ERAD). Accumulation of misfolded proteins in the ER causes ER stress and activates a signaling pathway called the unfolded protein response (UPR). In certain severe situations, however, the protective mechanisms activated by the UPR are not sufficient to restore normal ER function and cells die by apoptosis.

Genes:
- htpG_1 (Bovatus_00743): molecular chaperone HtpG [K04079]
- htpG_2 (Bovatus_03529): molecular chaperone HtpG [K04079]
